Organism: Spirodela polyrhiza
Source: MapMan bin assignment (PLAZA 5.0)

Genes assigned to this bin (1):
- Spipo19G0037600

MapMan bin: Amino acid metabolism > degradation > cysteine > sulfur dioxygenase
Identifier: 4.2.6.2
Parent bin: Amino acid metabolism > degradation > cysteine
